Clusters of the STRING functional association network
Organism: Oryza meridionalis
Each line gives the genes, then the name.

A0A0E0DHY0, A0A0E0E1A1, A0A0E0EP23, A0A0E0FAZ5, A0A0E0FDA3, A0A0E0FEF8 -> Mixed, incl. Ribosomal protein L15e, and Plastid rRNA transcription
A0A0E0BXI8, A0A0E0BYZ0, A0A0E0C5E9, A0A0E0C9R2, A0A0E0C9W1, A0A0E0CBR3, A0A0E0CC80, A0A0E0CKT5, A0A0E0CLK1, A0A0E0CS55, A0A0E0CST0, A0A0E0CWX3, A0A0E0CWY4, A0A0E0CYD9, A0A0E0CYR8, A0A0E0D1Z8, A0A0E0D907, A0A0E0D989, A0A0E0DCU9, A0A0E0DHL6, A0A0E0DIY2, A0A0E0DKM6, A0A0E0DRH4, A0A0E0DWH6, A0A0E0DWX7, A0A0E0E6X3, A0A0E0E7A1, A0A0E0E8B1, A0A0E0E9M6, A0A0E0EA93, A0A0E0EEF2, A0A0E0EM26, A0A0E0ENR0, A0A0E0EZ94, A0A0E0F054, A0A0E0F792, A0A0E0F9U4, A0A0E0F9Y7, A0A0E0F9Y8 -> Mostly uncharacterized, incl. Alginate lyase, and Anaerobic respiration
A0A0E0BYZ0, A0A0E0C5E9, A0A0E0CBR3, A0A0E0CS55, A0A0E0CST0, A0A0E0CYD9, A0A0E0CYR8, A0A0E0D1Z8, A0A0E0DCU9, A0A0E0DIY2, A0A0E0E6X3, A0A0E0E7A1, A0A0E0E8B1, A0A0E0EM26, A0A0E0EZ94, A0A0E0F054, A0A0E0F792, A0A0E0F9U4, A0A0E0F9Y7, A0A0E0F9Y8 -> Mixed, incl. Alginate lyase, and GRAS domain family
A0A0E0C5E9, A0A0E0CBR3, A0A0E0CS55, A0A0E0CST0, A0A0E0CYD9, A0A0E0CYR8, A0A0E0D1Z8, A0A0E0DCU9, A0A0E0E6X3, A0A0E0E8B1, A0A0E0EZ94, A0A0E0F9U4, A0A0E0F9Y8 -> Mixed, incl. Alginate lyase, and GRAS domain family
A0A0E0C5E9, A0A0E0CBR3, A0A0E0EZ94, A0A0E0F9U4, A0A0E0F9Y8 -> Alginate lyase, and Kiwellin-like
A0A0E0CS55, A0A0E0CYD9, A0A0E0D1Z8, A0A0E0E6X3, A0A0E0E8B1 -> Mixed, incl. Regulation of secondary shoot formation, and ABC transporters in lipid homeostasis
A0A0E0BXI8, A0A0E0C9R2, A0A0E0C9W1, A0A0E0CC80, A0A0E0CKT5, A0A0E0CLK1, A0A0E0CWX3, A0A0E0CWY4, A0A0E0D989, A0A0E0DHL6, A0A0E0DKM6, A0A0E0DRH4, A0A0E0DWX7, A0A0E0E9M6, A0A0E0EA93, A0A0E0EEF2, A0A0E0ENR0 -> Mostly uncharacterized, incl. ATP-dependent Clp protease adaptor protein ClpS, and Putative lipid-transfer protein DIR1-like
A0A0E0BXI8, A0A0E0C9R2, A0A0E0CC80, A0A0E0CLK1, A0A0E0CWY4, A0A0E0D989, A0A0E0DHL6, A0A0E0DWX7, A0A0E0E9M6, A0A0E0EA93, A0A0E0EEF2 -> Mostly uncharacterized, incl. Putative lipid-transfer protein DIR1-like, and Ribosomal L18 of archaea, bacteria, mitoch. and chloroplast
A0A0E0CWY4, A0A0E0D989, A0A0E0DHL6, A0A0E0DWX7, A0A0E0E9M6 -> Mixed, incl. Ribosomal L18 of archaea, bacteria, mitoch. and chloroplast, and Translation elongation factor activity
A0A0E0C6F3, A0A0E0D042, A0A0E0D0X0, A0A0E0D9W7, A0A0E0DGL3, A0A0E0DME4, A0A0E0DP66, A0A0E0E7T9, A0A0E0ECN5, A0A0E0ECX2, A0A0E0EF74, A0A0E0EG82, A0A0E0EGP8, A0A0E0EK91, A0A0E0ET31, A0A0E0EU07, A0A0E0EV59, A0A0E0EWW1, A0A0E0F4H6 -> Mixed, incl. Male gamete fusion factor, and Chloride ion homeostasis
A0A0E0BYK8, A0A0E0C917, A0A0E0CTF5, A0A0E0CTF7, A0A0E0CZL8, A0A0E0FBY8 -> Mixed, incl. Transcription factor bHLH92/bHLH041-like, and AT-hook motif nuclear-localized protein 15-29
A0A0E0BXC7, A0A0E0BYY0, A0A0E0BZN2, A0A0E0C926, A0A0E0C9S3, A0A0E0CB40, A0A0E0CDQ7, A0A0E0CF53, A0A0E0CH69, A0A0E0CIJ1, A0A0E0CRI2, A0A0E0CVU6, A0A0E0CW64, A0A0E0D0N7, A0A0E0D451, A0A0E0DCH9, A0A0E0DDW1, A0A0E0DEC8, A0A0E0DFA6, A0A0E0DHZ3, A0A0E0DJ02, A0A0E0DQC3, A0A0E0DRW2, A0A0E0DSS7, A0A0E0E4Q6, A0A0E0E556, A0A0E0E7M0, A0A0E0ED38, A0A0E0EGS7, A0A0E0EIH3, A0A0E0EJF7, A0A0E0EJI3, A0A0E0ENY7, A0A0E0EP70, A0A0E0EUD1, A0A0E0EW14, A0A0E0F2K3, A0A0E0F578, A0A0E0F8B9 -> Mixed, incl. Glutathione oxidoreductase activity, and NCX, central ion-binding domain superfamily
A0A0E0BZN2, A0A0E0C926, A0A0E0CB40, A0A0E0CDQ7, A0A0E0CF53, A0A0E0CH69, A0A0E0CRI2, A0A0E0CVU6, A0A0E0D0N7, A0A0E0DDW1, A0A0E0DHZ3, A0A0E0DJ02, A0A0E0DQC3, A0A0E0DRW2, A0A0E0DSS7, A0A0E0E4Q6, A0A0E0E556, A0A0E0E7M0, A0A0E0EGS7, A0A0E0EIH3, A0A0E0EJI3 -> Glutathione oxidoreductase activity, and Villin headpiece
A0A0E0BZN2, A0A0E0C926, A0A0E0CB40, A0A0E0CDQ7, A0A0E0CH69, A0A0E0CRI2, A0A0E0CVU6, A0A0E0DHZ3, A0A0E0DQC3, A0A0E0DSS7, A0A0E0E4Q6, A0A0E0E7M0, A0A0E0EJI3 -> Villin headpiece, and Glutaredoxin
A0A0E0D042, A0A0E0D0X0, A0A0E0E7T9, A0A0E0EF74, A0A0E0EG82, A0A0E0ET31, A0A0E0EWW1 -> Golgi to vacuole transport, and Non-membrane spanning protein tyrosine kinase activity
A0A0E0C926, A0A0E0CB40, A0A0E0CH69, A0A0E0CRI2, A0A0E0DHZ3, A0A0E0DQC3, A0A0E0E4Q6, A0A0E0EJI3 -> Villin headpiece, and Mon2/Sec7/BIG1-like, HDS
A0A0E0CF53, A0A0E0DDW1, A0A0E0DJ02, A0A0E0DRW2, A0A0E0EGS7, A0A0E0EIH3 -> Glutaredoxin, and DHHC palmitoyltransferase
A0A0E0BYY0, A0A0E0CIJ1, A0A0E0CW64, A0A0E0D451, A0A0E0DCH9, A0A0E0DFA6, A0A0E0EJF7, A0A0E0ENY7, A0A0E0F2K3, A0A0E0F578, A0A0E0F8B9 -> NCX, central ion-binding domain superfamily, and carboxyl-O-methyltransferase activity
A0A0E0BYY0, A0A0E0CIJ1, A0A0E0DCH9, A0A0E0F2K3, A0A0E0F8B9 -> NCX, central ion-binding domain superfamily
A0A0E0BWV3, A0A0E0BXU1, A0A0E0BZZ2, A0A0E0C1N0, A0A0E0C4J1, A0A0E0C9D4, A0A0E0CA16, A0A0E0CGU2, A0A0E0CJX2, A0A0E0CKS7, A0A0E0CN95, A0A0E0CUC6, A0A0E0CUR5, A0A0E0CWE4, A0A0E0CYV6, A0A0E0D1M9, A0A0E0D1N1, A0A0E0D9D1, A0A0E0DK50, A0A0E0DK51, A0A0E0DPB3, A0A0E0DQY4, A0A0E0DR20, A0A0E0DR89, A0A0E0DX12, A0A0E0E485, A0A0E0E758, A0A0E0EBP7, A0A0E0EC60, A0A0E0EGS5, A0A0E0EI43, A0A0E0EIG9, A0A0E0EK42, A0A0E0ENY1, A0A0E0EPJ6, A0A0E0ERH2, A0A0E0ERU8, A0A0E0F5Z9, A0A0E0F6E5 -> Mostly uncharacterized, incl. B3 domain-containing transcription factor LEC2-like, and CUE domain
A0A0E0BXU1, A0A0E0BZZ2, A0A0E0C4J1, A0A0E0CA16, A0A0E0CGU2, A0A0E0CJX2, A0A0E0CN95, A0A0E0CUC6, A0A0E0CUR5, A0A0E0CWE4, A0A0E0CYV6, A0A0E0D1M9, A0A0E0D1N1, A0A0E0DK50, A0A0E0DK51, A0A0E0DPB3, A0A0E0DR89, A0A0E0DX12, A0A0E0E485, A0A0E0E758, A0A0E0EBP7, A0A0E0EC60, A0A0E0EGS5, A0A0E0EI43, A0A0E0EIG9, A0A0E0ENY1, A0A0E0EPJ6, A0A0E0ERH2, A0A0E0ERU8, A0A0E0F5Z9 -> Mixed, incl. B3 domain-containing transcription factor LEC2-like, and CUE domain
A0A0E0BZZ2, A0A0E0CA16, A0A0E0CGU2, A0A0E0CN95, A0A0E0CUR5, A0A0E0CWE4, A0A0E0CYV6, A0A0E0D1M9, A0A0E0D1N1, A0A0E0DR89, A0A0E0DX12, A0A0E0E485, A0A0E0E758, A0A0E0EC60, A0A0E0EGS5, A0A0E0EIG9, A0A0E0EPJ6, A0A0E0ERH2 -> Mixed, incl. CUE domain, and Conserved hypothetical protein CHP01589, plant
A0A0E0BZZ2, A0A0E0CUR5, A0A0E0D1M9, A0A0E0D1N1, A0A0E0DR89, A0A0E0DX12, A0A0E0E485, A0A0E0E758, A0A0E0EC60, A0A0E0EGS5, A0A0E0EIG9, A0A0E0EPJ6 -> Mostly uncharacterized, incl. CUE domain, and Regulation of defense response to oomycetes
A0A0E0CUR5, A0A0E0D1M9, A0A0E0DR89, A0A0E0E485, A0A0E0EC60, A0A0E0EIG9, A0A0E0EPJ6 -> Mixed, incl. CUE domain, and Regulation of defense response to oomycetes
A0A0E0BXU1, A0A0E0C4J1, A0A0E0CJX2, A0A0E0CUC6, A0A0E0DK50, A0A0E0DK51, A0A0E0DPB3, A0A0E0EBP7, A0A0E0EI43, A0A0E0ENY1, A0A0E0ERU8, A0A0E0F5Z9 -> Mixed, incl. B3 domain-containing transcription factor LEC2-like, and SBP domain
A0A0E0BXU1, A0A0E0C4J1, A0A0E0DK51, A0A0E0EBP7, A0A0E0ERU8 -> Mixed, incl. Uncharacterised conserved protein UCP030333, DNA/RNA-binding Alba-related, and Protein phosphatase 2C
A0A0E0BWV3, A0A0E0C9D4, A0A0E0CKS7, A0A0E0DQY4, A0A0E0DR20, A0A0E0EK42 -> Mixed, incl. Protein RETICULATA-related , and Uncharacterised conserved protein UCP030333, DNA/RNA-binding Alba-related
A0A0E0BY54, A0A0E0BYS0, A0A0E0BYS1, A0A0E0BYS5, A0A0E0BZF3, A0A0E0CDL0, A0A0E0CMN1, A0A0E0CN36, A0A0E0CN96, A0A0E0CP39, A0A0E0D1A9, A0A0E0D2L1, A0A0E0D6K0, A0A0E0D6W5, A0A0E0DFM0, A0A0E0DGX5, A0A0E0DLI6, A0A0E0DN65, A0A0E0DPM6, A0A0E0DSC4, A0A0E0DTY6, A0A0E0DUH7, A0A0E0DV18, A0A0E0DZT9, A0A0E0E073, A0A0E0E4L2, A0A0E0E4S5, A0A0E0E675, A0A0E0E6B0, A0A0E0EA34, A0A0E0EB21, A0A0E0ECQ1, A0A0E0EI61, A0A0E0EIB8, A0A0E0EIM9, A0A0E0ETE2, A0A0E0EU25 -> Mixed, incl. B-Box-type zinc finger, and Iron ion homeostasis
A0A0E0BY54, A0A0E0BYS0, A0A0E0BYS1, A0A0E0BYS5, A0A0E0BZF3, A0A0E0CN36, A0A0E0CN96, A0A0E0CP39, A0A0E0DFM0, A0A0E0DGX5, A0A0E0DLI6, A0A0E0DN65, A0A0E0DPM6, A0A0E0DSC4, A0A0E0DTY6, A0A0E0DV18, A0A0E0DZT9, A0A0E0E073, A0A0E0E4L2, A0A0E0E4S5, A0A0E0E675, A0A0E0E6B0, A0A0E0EA34, A0A0E0EI61, A0A0E0EIM9, A0A0E0ETE2, A0A0E0EU25 -> Mixed, incl. B-Box-type zinc finger, and NADH-ubiquinone reductase complex 1 MLRQ subunit
A0A0E0BY54, A0A0E0BYS5, A0A0E0CN36, A0A0E0CN96, A0A0E0CP39, A0A0E0DFM0, A0A0E0DLI6, A0A0E0DN65, A0A0E0DPM6, A0A0E0DSC4, A0A0E0DV18, A0A0E0DZT9, A0A0E0E073, A0A0E0E4L2, A0A0E0E4S5, A0A0E0E675, A0A0E0E6B0, A0A0E0EA34, A0A0E0EI61, A0A0E0EIM9, A0A0E0ETE2, A0A0E0EU25 -> B-Box-type zinc finger, and NADH-ubiquinone reductase complex 1 MLRQ subunit
A0A0E0BY54, A0A0E0CN96, A0A0E0DFM0, A0A0E0DN65, A0A0E0E073, A0A0E0E4L2, A0A0E0E4S5, A0A0E0E6B0, A0A0E0EIM9, A0A0E0ETE2, A0A0E0EU25 -> B-Box-type zinc finger
A0A0E0BY54, A0A0E0CN96, A0A0E0DFM0, A0A0E0E073, A0A0E0E4L2, A0A0E0EU25 -> B-Box-type zinc finger
A0A0E0DME4, A0A0E0DP66, A0A0E0EGP8, A0A0E0EK91, A0A0E0EU07, A0A0E0EV59, A0A0E0F4H6 -> Mixed, incl. Male gamete fusion factor, and Chloride ion homeostasis
A0A0E0BYS5, A0A0E0CP39, A0A0E0DSC4, A0A0E0DV18, A0A0E0DZT9 -> Mixed, incl. Transcription factor ILR3-like, and NADH-ubiquinone reductase complex 1 MLRQ subunit
A0A0E0BYS0, A0A0E0BYS1, A0A0E0BZF3, A0A0E0DGX5, A0A0E0DTY6 -> Mixed, incl. Histone H3-K27 methylation, and Blue light signaling pathway
A0A0E0CDL0, A0A0E0D1A9, A0A0E0D2L1, A0A0E0D6K0, A0A0E0D6W5, A0A0E0DUH7 -> Mixed, incl. Cellular response to iron ion starvation, and CGLD27-like
A0A0E0CBK3, A0A0E0CFE4, A0A0E0CGL6, A0A0E0CLJ6, A0A0E0CPR8, A0A0E0CRL7, A0A0E0CSD9, A0A0E0CUR9, A0A0E0CZF7, A0A0E0D0X7, A0A0E0DL70, A0A0E0DMP8, A0A0E0DMV4, A0A0E0DR98, A0A0E0DVU9, A0A0E0E0W5, A0A0E0E4Z7, A0A0E0E6Z1, A0A0E0E7L6, A0A0E0F669, A0A0E0FBS7 -> Mostly uncharacterized, incl. Vacuolar import/degradation Vid27, and BCAS3-like
A0A0E0CBK3, A0A0E0CFE4, A0A0E0CLJ6, A0A0E0CPR8, A0A0E0CUR9, A0A0E0D0X7, A0A0E0DL70, A0A0E0DR98, A0A0E0E0W5, A0A0E0E4Z7, A0A0E0F669, A0A0E0FBS7 -> Mostly uncharacterized, incl. BCAS3-like, and Protein AIG2-like
A0A0E0CBK3, A0A0E0CPR8, A0A0E0E0W5, A0A0E0E4Z7, A0A0E0FBS7 -> Mixed, incl. Det1 complexing ubiquitin ligase, and SBP domain
A0A0E0CGL6, A0A0E0CRL7, A0A0E0CSD9, A0A0E0CZF7, A0A0E0DMV4, A0A0E0DVU9, A0A0E0E6Z1, A0A0E0E7L6 -> Mixed, incl. Vacuolar import/degradation Vid27, and cAMP-regulated phosphoprotein/endosulfine conserved region
